A KEGG organism pathway
Organism: Equus asinus (ass) (Eukaryotes > Animals > Mammals > Perissodactyla)
Projected from a reference pathway through KEGG orthologs, so not all of it need apply to this organism.

Interactions and regulation (reference wiring, genes placed by orthology)
  Key: -> activation, -| inhibition, => induced expression, =| repressed expression, --- binding, -+- dissociation, ..> indirect effect, -/- lost interaction, ... state change.
  IL2 group (IL2, IL4, IL7, IL9, IL15, IL21, TSLP) -> the complex of IL2RA group (IL2RA, IL2RB, IL2RG, IL4R, IL7R, IL9R, IL15RA, IL21R, CRLF2) + JAK1/JAK3
  the complex of IL2RA group + JAK1/JAK3 -> STAT1 group (STAT1, STAT3, STAT5B, STAT6, 106826425 [STAT5A]) (phosphorylation)
  STAT1 group ... STAT1 group
  STAT1 group => CISH; SOCS1 group (SOCS1, SOCS2, SOCS3, SOCS4, SOCS5, SOCS7, SOCS6); BCL2; BCL2L1; MCL1; PIM1; MYC; CCND1/CCND2/CCND3; CDKN1A; LOC106823492 group (LOC106823492, LOC106823501, LOC106825581, LOC106829471, LOC123285083, LOC139039772); GFAP
  CISH -| STAT1 group; STAT5B/106826425 [STAT5A]; STAT1/STAT3/STAT6; STAT3; STAT3/STAT4; STAT3/STAT5B/106826425 [STAT5A]; STAT1/STAT2; STAT1/STAT3
  STAT3 ... STAT3
  STAT3 => CISH; SOCS1 group; BCL2; BCL2L1; MCL1; PIM1; MYC; CCND1/CCND2/CCND3; CDKN1A; LOC106823492 group; GFAP
  SOCS1 group -| JAK1/JAK3; JAK2; the complex of JAK1/JAK2 + TYK2; the complex of JAK1/JAK3 + TYK2; the complex of JAK2 + TYK2; the complex of JAK1 + TYK2; JAK1/JAK2
  JAK1/JAK3 -> PTPN11/106845198 [PTPN11]; PIK3CA group (PIK3CA, PIK3CD, PIK3CB, PIK3R3, PIK3R2, PIK3R1) (phosphorylation)
  PIK3CA group -> AKT3/AKT1/AKT2 (indirect effect)
  AKT3/AKT1/AKT2 -> MTOR (indirect effect)
  the complex of JAK1/JAK3 + TYK2 -> PTPN11/106845198 [PTPN11]; PIK3CA group (phosphorylation)
  the complex of JAK1/JAK2 + TYK2 -> PTPN11/106845198 [PTPN11]; PIK3CA group (phosphorylation)
  JAK2 -> PTPN11/106845198 [PTPN11]; PIK3CA group (phosphorylation)
  the complex of JAK1 + TYK2 -> PTPN11/106845198 [PTPN11]; PIK3CA group (phosphorylation)
  the complex of JAK2 + TYK2 -> PTPN11/106845198 [PTPN11]; PIK3CA group (phosphorylation)
  JAK1/JAK2 -> PTPN11/106845198 [PTPN11]; PIK3CA group (phosphorylation)
  STAT1/STAT3/STAT6 ... STAT1/STAT3/STAT6
  STAT1/STAT3/STAT6 => CISH; SOCS1 group; BCL2; BCL2L1; MCL1; PIM1; MYC; CCND1/CCND2/CCND3; CDKN1A; LOC106823492 group; GFAP
  STAT5B/106826425 [STAT5A] ... STAT5B/106826425 [STAT5A]
  STAT5B/106826425 [STAT5A] => CISH; SOCS1 group; BCL2; BCL2L1; MCL1; PIM1; MYC; CCND1/CCND2/CCND3; CDKN1A; LOC106823492 group; GFAP
  STAT1/STAT2 ... STAT1/STAT2
  STAT1/STAT2 => CISH; SOCS1 group; BCL2; BCL2L1; MCL1; PIM1; MYC; CCND1/CCND2/CCND3; CDKN1A; LOC106823492 group; GFAP
  STAT3/STAT5B/106826425 [STAT5A] ... STAT3/STAT5B/106826425 [STAT5A]
  STAT3/STAT5B/106826425 [STAT5A] => CISH; SOCS1 group; BCL2; BCL2L1; MCL1; PIM1; MYC; CCND1/CCND2/CCND3; CDKN1A; LOC106823492 group; GFAP
  STAT3/STAT4 ... STAT3/STAT4
  STAT3/STAT4 => CISH; SOCS1 group; BCL2; BCL2L1; MCL1; PIM1; MYC; CCND1/CCND2/CCND3; CDKN1A; LOC106823492 group; GFAP
  STAT1/STAT3 ... STAT1/STAT3
  STAT1/STAT3 => CISH; SOCS1 group; BCL2; BCL2L1; MCL1; PIM1; MYC; CCND1/CCND2/CCND3; CDKN1A; LOC106823492 group; GFAP
  STAT1/STAT3 ... STAT1/STAT3
  STAT1/STAT3 => CISH; SOCS1 group; BCL2; BCL2L1; MCL1; PIM1; MYC; CCND1/CCND2/CCND3; CDKN1A; LOC106823492 group; GFAP
  PTPN2 -| JAK1/JAK3; JAK2; the complex of JAK1/JAK2 + TYK2; the complex of JAK1/JAK3 + TYK2; the complex of JAK2 + TYK2; the complex of JAK1 + TYK2; JAK1/JAK2 (dephosphorylation)
  PTPN6 -| JAK1/JAK3; JAK2; the complex of JAK1/JAK2 + TYK2; the complex of JAK1/JAK3 + TYK2; the complex of JAK2 + TYK2; the complex of JAK1 + TYK2; JAK1/JAK2 (dephosphorylation)
  STAM2/STAM -> JAK1/JAK3; JAK2; the complex of JAK1/JAK2 + TYK2; the complex of JAK1/JAK3 + TYK2; the complex of JAK2 + TYK2; the complex of JAK1 + TYK2; JAK1/JAK2
  IL5/CSF2 -> the complex of JAK2 + IL5RA group (IL5RA, IL3RA, CSF2RA, LOC106837636, LOC106837637)
  the complex of JAK2 + IL5RA group -> STAT5B/106826425 [STAT5A] (phosphorylation)
  IL6 group (IL6, IL11, IL13, IL27, IL31, OSM, LIF, CNTF, CLCF1, LOC106831839, 106831902 [CTF2]) -> the complex of JAK1/JAK2 + IL4R group (IL4R, IL6R, IL6ST, GALT, IL13RA1, IL13RA2, IL27RA, IL31RA, OSMR, LIFR, CNTFR) + TYK2
  the complex of JAK1/JAK2 + IL4R group + TYK2 -> STAT1/STAT3/STAT6 (phosphorylation)
  IL10 group (IL10, IL19, IL22, IL20, IL24, IL26) -> the complex of IL10RA group (IL10RA, IL10RB, IL20RA, IL20RB, IL22RA1, IL22RA2) + JAK1/JAK3 + TYK2
  the complex of IL10RA group + JAK1/JAK3 + TYK2 -> STAT3 (phosphorylation)
  PTPN2 -| STAT1 group; STAT5B/106826425 [STAT5A]; STAT1/STAT3/STAT6; STAT3; STAT3/STAT4; STAT3/STAT5B/106826425 [STAT5A]; STAT1/STAT2; STAT1/STAT3 (dephosphorylation)
  PIAS1 group (PIAS1, PIAS2, PIAS3, PIAS4) -| STAT1 group; STAT5B/106826425 [STAT5A]; STAT1/STAT3/STAT6; STAT3; STAT3/STAT4; STAT3/STAT5B/106826425 [STAT5A]; STAT1/STAT2; STAT1/STAT3
  IL12A/IL12B/IL23A -> the complex of JAK2 + IL12RB1/IL12RB2/IL23R + TYK2
  the complex of JAK2 + IL12RB1/IL12RB2/IL23R + TYK2 -> STAT3/STAT4 (phosphorylation)
  EPO group (EPO, GH1, PRL, THPO, CSF3, LEP) -> the complex of JAK2 + EPOR group (EPOR, GHR, PRLR, MPL, CSF3R, LEPR)
  the complex of JAK2 + EPOR group -> STAT3/STAT5B/106826425 [STAT5A] (phosphorylation)
  IFNB1 group (IFNB1, IFNE, IFNK, LOC106824699, LOC106824700, LOC106824701, LOC106824784, LOC106824785, LOC106824786, LOC106828271, LOC106833890, 123280233 [IFNA], 123280237 [IFNA], 123280245 [IFNA], LOC123280259, LOC106828272, 106834164 [IFNB], LOC106834179, LOC106834202, 123280293 [IFNB], LOC106836106, LOC106843265, LOC123281312, 106824688 [IFNW], 106824698 [IFNW], 106824708 [IFNW], 106828270 [IFNW], 123280286 [IFNW], 123280292 [IFNW]) -> the complex of JAK1 + IFNAR1 group (IFNAR1, IFNAR2, IFNLR1, IL10RB) + TYK2
  the complex of JAK1 + IFNAR1 group + TYK2 -> STAT1/STAT2 (phosphorylation)
  CREBBP/EP300 -> STAT1 group; STAT5B/106826425 [STAT5A]; STAT1/STAT3/STAT6; STAT3; STAT3/STAT4; STAT3/STAT5B/106826425 [STAT5A]; STAT1/STAT2; STAT1/STAT3
  FHL1 ubiquitinates STAT1 group, STAT5B/106826425 [STAT5A], STAT1/STAT3/STAT6, STAT3, STAT3/STAT4, STAT3/STAT5B/106826425 [STAT5A], STAT1/STAT2 and STAT1/STAT3
  IFNG -> the complex of JAK1/JAK2 + IFNGR1/IFNGR2
  the complex of JAK1/JAK2 + IFNGR1/IFNGR2 -> STAT1/STAT3 (phosphorylation)
  EGF/PDGFA/PDGFB -> the complex of JAK1/JAK2 + EGFR/PDGFRA/PDGFRB
  the complex of JAK1/JAK2 + EGFR/PDGFRA/PDGFRB -> STAT1/STAT3 (phosphorylation)
  IRF9 --- STAT1/STAT2
  the complex of GRB2 + PTPN11/106845198 [PTPN11] -> SOS1/SOS2
  SOS1/SOS2 -> HRAS
  HRAS -> RAF1/106830991 [RAF1]

Genes
  LOC106823492 (106823492): aldehyde oxidase 4-like isoform X5 [K00157; EC 1.2.3.1]
  LOC106823501 (106823501): LOW QUALITY PROTEIN: aldehyde oxidase 2 [K00157; EC 1.2.3.1]
  LOC106825581 (106825581): LOW QUALITY PROTEIN: aldehyde oxidase-like [K00157; EC 1.2.3.1]
  LOC106829471 (106829471): LOW QUALITY PROTEIN: aldehyde oxidase 2-like [K00157; EC 1.2.3.1]
  LOC123285083 (123285083): LOW QUALITY PROTEIN: aldehyde oxidase-like [K00157; EC 1.2.3.1]
  LOC139039772 (139039772): aldehyde oxidase [K00157; EC 1.2.3.1]
  PIK3CA (106829313): phosphatidylinositol 4,5-bisphosphate 3-kinase catalytic subunit alpha isoform isoform X1 [K00922; EC 2.7.1.153]
  PIK3CD (106836695): phosphatidylinositol 4,5-bisphosphate 3-kinase catalytic subunit delta isoform isoform X1 [K00922; EC 2.7.1.153]
  PIK3CB (106838100): phosphatidylinositol 4,5-bisphosphate 3-kinase catalytic subunit beta isoform [K00922; EC 2.7.1.153]
  BCL2 (106832883): apoptosis regulator Bcl-2 [K02161]
  MCL1 (106846539): induced myeloid leukemia cell differentiation protein Mcl-1 [K02539]
  PIK3R3 (106822593): phosphoinositide-3-kinase regulatory subunit alpha/beta/delta [K02649]
  PIK3R2 (106824993): LOW QUALITY PROTEIN: phosphatidylinositol 3-kinase regulatory subunit beta [K02649]
  PIK3R1 (106840141): phosphatidylinositol 3-kinase regulatory subunit alpha isoform X2 [K02649]
  HRAS (106824973): GTPase HRas isoform X1 [K02833]
  SOS1 (106825844): son of sevenless homolog 1 isoform X1 [K03099]
  SOS2 (106839506): son of sevenless homolog 2 isoform X1 [K03099]
  EGF (106829795): LOW QUALITY PROTEIN: pro-epidermal growth factor [K04357]
  PDGFA (106834748): platelet-derived growth factor subunit A isoform X3 [K04359]
  EGFR (106824133): epidermal growth factor receptor isoform X1 [K04361; EC 2.7.10.1]
  PDGFRA (106839051): platelet-derived growth factor receptor alpha isoform X2 [K04363; EC 2.7.10.1]
  GRB2 (106830292): growth factor receptor-bound protein 2 isoform X1 [K04364]
  RAF1 (106829345): RAF proto-oncogene serine/threonine-protein kinase isoform X1 [K04366; EC 2.7.11.1]
  106830991: LOW QUALITY PROTEIN: RAF proto-oncogene serine/threonine-protein kinase-like [K04366; EC 2.7.11.1]
  MYC (106824829): myc proto-oncogene protein isoform X3 [K04377]
  JAK2 (106843620): tyrosine-protein kinase JAK2 isoform X1 [K04447; EC 2.7.10.2]
  AKT3 (106835457): RAC-gamma serine/threonine-protein kinase isoform X1 [K04456; EC 2.7.11.1]
  AKT1 (106839597): RAC-alpha serine/threonine-protein kinase [K04456; EC 2.7.11.1]
  AKT2 (106843289): RAC-beta serine/threonine-protein kinase [K04456; EC 2.7.11.1]
  CREBBP (106826020): CREB-binding protein isoform X2 [K04498; EC 2.3.1.48]
  EP300 (106842456): histone acetyltransferase p300 isoform X1 [K04498; EC 2.3.1.48]
  CCND1 (106844248): G1/S-specific cyclin-D1 [K04503]
  BCL2L1 (106833712): bcl-2-like protein 1 isoform X1 [K04570]
  IFNG (106843591): interferon gamma [K04687]
  STAT3 (106826327): signal transducer and activator of transcription 3 isoform X1 [K04692]
  IRF9 (106848581): interferon regulatory factor 9 isoform X1 [K04693]
  SOCS1 (106836751): suppressor of cytokine signaling 1 [K04694]
  SOCS2 (106831177): suppressor of cytokine signaling 2 [K04695]
  SOCS3 (106845267): suppressor of cytokine signaling 3 [K04696]
  SOCS4 (106846111): suppressor of cytokine signaling 4 [K04697]
  SOCS5 (106826071): suppressor of cytokine signaling 5 [K04698]
  SOCS7 (106826445): suppressor of cytokine signaling 7 isoform X1 [K04699]
  SOCS6 (106844945): suppressor of cytokine signaling 6 [K04699]
  CISH (106830740): cytokine-inducible SH2-containing protein isoform X1 [K04701]
  PIM1 (106824585): serine/threonine-protein kinase pim-1 [K04702; EC 2.7.11.1]
  STAM2 (106824749): signal transducing adaptor molecule [K04705]
  STAM (106834422): signal transducing adaptor molecule [K04705]
  PIAS1 (106847176): E3 SUMO-protein ligase PIAS1 isoform X1 [K04706; EC 2.3.2.-]
  LOC106837636 (106837636): cytokine receptor common subunit beta-like isoform X1 [K04738]
  LOC106837637 (106837637): LOW QUALITY PROTEIN: cytokine receptor common subunit beta-like [K04738]
  IL6R (106828529): interleukin-6 receptor subunit alpha isoform X1 [K05055]
  GALT (106841405): interleukin 11 receptor alpha [K05056]
  OSMR (106824733): oncostatin-M-specific receptor subunit beta isoform X3 [K05057]
  LIFR (106824725): leukemia inhibitory factor receptor isoform X1 [K05058]
  CNTFR (106841400): ciliary neurotrophic factor receptor [K05059]
  IL6ST (106843367): interleukin-6 receptor subunit beta isoform X2 [K05060]
  CSF3R (106830549): LOW QUALITY PROTEIN: granulocyte colony-stimulating factor receptor [K05061]
  LEPR (106838762): leptin receptor isoform X1 [K05062]
  IL12RB1 (106825010): LOW QUALITY PROTEIN: interleukin-12 receptor subunit beta-1 [K05063]
  IL12RB2 (106825064): interleukin 12 receptor beta-2 [K05064]
  IL23R (106825072): interleukin 23 receptor [K05065]
  IL3RA (106842472): interleukin-3 receptor subunit alpha isoform X1 [K05066]
  CSF2RA (106842481): granulocyte-macrophage colony-stimulating factor receptor subunit alpha [K05066]
  IL5RA (106848474): interleukin-5 receptor subunit alpha isoform X1 [K05067]
  IL2RA (106833795): interleukin-2 receptor subunit alpha isoform X1 [K05068]
  IL2RB (106837581): interleukin-2 receptor subunit beta [K05069]
  IL2RG (106828880): cytokine receptor common subunit gamma [K05070]
  IL4R (106829083): interleukin-4 receptor subunit alpha isoform X1 [K05071]
  IL7R (106824753): interleukin-7 receptor subunit alpha [K05072]
  IL9R (106836147): LOW QUALITY PROTEIN: interleukin-9 receptor-like [K05073]
  IL15RA (106833793): interleukin-15 receptor subunit alpha isoform X1 [K05074]
  IL21R (106829084): interleukin-21 receptor isoform X1 [K05075]
  IL13RA1 (106843797): interleukin-13 receptor subunit alpha-1 [K05076]
  IL13RA2 (106827332): LOW QUALITY PROTEIN: interleukin-13 receptor subunit alpha-2 [K05077]
  CRLF2 (106842490): thymic stromal-derived lymphopoietin receptor [K05078]
  EPOR (106846605): erythropoietin receptor isoform X1 [K05079]
  GHR (106840032): growth hormone receptor isoform X2 [K05080]
  PRLR (106824748): prolactin receptor isoform X2 [K05081]
  MPL (106847922): thrombopoietin receptor [K05082]
  PDGFRB (106838493): platelet-derived growth factor receptor beta isoform X1 [K05089; EC 2.7.10.1]
  IFNAR1 (106832840): interferon alpha/beta receptor 1 [K05130]
  IFNAR2 (106832843): interferon alpha/beta receptor 2 isoform X1 [K05131]
  IFNGR1 (106837196): interferon gamma receptor 1 [K05132]
  IFNGR2 (106832838): interferon gamma receptor 2 [K05133]
  IL10RA (106840268): interleukin-10 receptor subunit alpha isoform X1 [K05134]
  IL10RB (106832842): interleukin-10 receptor subunit beta [K05135]
  IL20RA (106837195): interleukin 20 receptor alpha [K05136]
  IL20RB (106838087): interleukin 20 receptor beta [K05137]
  IL22RA1 (106839966): interleukin 22 receptor alpha 1 [K05138]
  IL22RA2 (106837337): interleukin 22 receptor alpha 2 [K05139]
  IFNLR1 (106840043): interferon lambda receptor 1 [K05140]
  IL6 (106824372): interleukin-6 [K05405]
  IL12A (106824114): interleukin-12 subunit alpha [K05406]
  LOC106824699 (106824699): interferon alpha [K05414]
  LOC106824700 (106824700): interferon alpha [K05414]
  LOC106824701 (106824701): interferon alpha [K05414]
  LOC106824784 (106824784): interferon alpha [K05414]
  LOC106824785 (106824785): interferon alpha [K05414]
  LOC106824786 (106824786): interferon alpha [K05414]
  LOC106828271 (106828271): interferon alpha [K05414]
  LOC106833890 (106833890): interferon alpha [K05414]
  123280233: interferon alpha [K05414]
  123280237: interferon alpha [K05414]
  123280245: interferon alpha [K05414]
  LOC123280259 (123280259): interferon alpha [K05414]
  LOC106828272 (106828272): interferon beta [K05415]
  106834164: interferon beta [K05415]
  LOC106834179 (106834179): interferon beta [K05415]
  LOC106834202 (106834202): interferon beta [K05415]
  IFNB1 (123280255): interferon beta [K05415]
  123280293: interferon beta [K05415]
  IL11 (106840937): interleukin 11 [K05417]
  OSM (106827183): oncostatin-M [K05418]
  LIF (106827204): leukemia inhibitory factor [K05419]
  CNTF (106822163): ciliary neurotrophic factor [K05420]
  CLCF1 (106833501): cardiotrophin-like cytokine factor 1 [K05421]
  LOC106831839 (106831839): cardiotrophin 1 [K05422]
  CSF3 (106826390): granulocyte colony-stimulating factor [K05423]
  LEP (106839522): leptin isoform X1 [K05424]
  IL12B (106832166): interleukin-12 subunit beta [K05425]
  IL23A (106832958): interleukin 23 subunit alpha [K05426]
  CSF2 (106841026): granulocyte-macrophage colony-stimulating factor [K05427]
  IL5 (106841017): interleukin-5 [K05428]
  IL2 (106834088): interleukin-2 [K05429]
  IL4 (106841015): interleukin-4 isoform X2 [K05430]
  IL7 (106839170): interleukin-7 isoform X3 [K05431]
  IL9 (106822973): interleukin 9 [K05432]
  IL15 (106839501): interleukin-15 isoform X3 [K05433]
  IL21 (106834089): interleukin 21 [K05434]
  IL13 (106841033): interleukin-13 isoform X1 [K05435]
  TSLP (106832138): thymic stromal lymphopoietin [K05436]
  EPO (106839355): erythropoietin [K05437]
  GH1 (106835535): growth hormone [K05438]
  PRL (106847015): prolactin isoform X1 [K05439]
  106824688: interferon omega-2-like [K05440]
  106824698: interferon omega-2 [K05440]
  106824708: interferon omega-1-like [K05440]
  106828270: interferon omega-1-like [K05440]
  123280286: interferon omega-1 [K05440]
  123280292: LOW QUALITY PROTEIN: interferon omega-1-like [K05440]
  IFNK (106838967): interferon kappa [K05441]
  IFNE (106824788): interferon epsilon [K05442]
  IL10 (106823331): interleukin 10 [K05443]
  IL19 (106823324): interleukin 19 [K05444]
  IL22 (106843590): interleukin 22 [K05445]
  IL26 (106843573): interleukin 26 [K05446]
  GFAP (106836467): glial fibrillary acidic protein [K05640]
  PTPN6 (106847314): tyrosine-protein phosphatase non-receptor type 6 isoform X1 [K05697; EC 3.1.3.48]
  CDKN1A (106824579): cyclin-dependent kinase inhibitor 1 [K06625]
  THPO (106834515): thrombopoietin [K06854]
  MTOR (106836676): serine/threonine-protein kinase mTOR isoform X3 [K07203; EC 2.7.11.1]
  PTPN11 (106842252): tyrosine-protein phosphatase non-receptor type 11 isoform X1 [K07293; EC 3.1.3.48]
  106845198: tyrosine-protein phosphatase non-receptor type 11-like isoform X1 [K07293; EC 3.1.3.48]
  CCND2 (106831500): G1/S-specific cyclin-D2 [K10151]
  CCND3 (106824516): G1/S-specific cyclin-D3 isoform X1 [K10152]
  JAK1 (106838751): tyrosine-protein kinase JAK1 isoform X1 [K11217; EC 2.7.10.2]
  JAK3 (106830858): tyrosine-protein kinase JAK3 [K11218; EC 2.7.10.2]
  TYK2 (106841512): non-receptor tyrosine-protein kinase TYK2 isoform X2 [K11219; EC 2.7.10.2]
  STAT1 (106828796): signal transducer and activator of transcription 1-alpha/beta [K11220]
  STAT2 (106832955): signal transducer and activator of transcription 2 isoform X2 [K11221]
  STAT4 (106828795): signal transducer and activator of transcription 4 [K11222]
  106826425: signal transducer and activator of transcription 5A [K11223]
  STAT5B (106826362): LOW QUALITY PROTEIN: signal transducer and activator of transcription 5B [K11224]
  STAT6 (106832991): signal transducer and activator of transcription 6 isoform X1 [K11225]
  FHL1 (106838772): four and a half LIM domains protein 1 [K14365]
  PIAS2 (106823345): E3 SUMO-protein ligase PIAS2 isoform X1 [K16063; EC 2.3.2.-]
  PIAS3 (106847636): E3 SUMO-protein ligase PIAS3 isoform X3 [K16064; EC 2.3.2.-]
  PIAS4 (106832367): E3 SUMO-protein ligase PIAS4 [K16065; EC 2.3.2.27]
  PDGFB (106836855): platelet-derived growth factor subunit B isoform X1 [K17386]
  PTPN2 (106828641): tyrosine-protein phosphatase non-receptor type 2 isoform X2 [K18026; EC 3.1.3.48]
  IL27RA (106844320): interleukin 27 receptor alpha [K19598]
  IL27 (106845641): interleukin 27 subunit alpha [K22629]
  IL31RA (106843366): interleukin 31 receptor subunit alpha [K22630]
  IL31 (106842221): interleukin 31 [K22631]
  IL20 (106824127): interleukin 20 [K22667]
  IL24 (106822951): interleukin 24 [K22668]
  LOC106836106 (106836106): interferon lambda 2/3 [K22669]
  LOC106843265 (106843265): interferon lambda 2/3 [K22669]
  LOC123281312 (123281312): interferon lambda 2/3 [K22669]
  106831902: cardiotrophin 2 [K24382]

The pathway described above: JAK-STAT signaling pathway - Equus asinus (ass)
KEGG pathway eai04630
Class: Environmental Information Processing > Signal transduction
